A KEGG organism pathway
Organism: Atopobium sp. oral taxon 416 (Prokaryotes > Bacteria > Actinomycetota > Atopobium)
Derived from the reference map by orthology, which does not show that the pathway is active here.

## Reactions
* L-Glutamate => gamma-L-Glutamyl-L-cysteine. ATP + L-Glutamate + L-Cysteine <=> ADP + Orthophosphate + gamma-L-Glutamyl-L-cysteine (R00894, EC 6.3.2.2). Catalysed by glutamate---cysteine ligase: J4859_10490.
* Glutathione => Glutathione disulfide. Hydrogen peroxide + 2 Glutathione <=> Glutathione disulfide + 2 H2O (R00274, EC 1.11.1.9). Catalysed by glutathione peroxidase: J4859_05550.
* NADP+ => NADPH. Isocitrate + NADP+ <=> 2-Oxoglutarate + CO2 + NADPH + H+ (R00267, EC 1.1.1.42). Catalysed by isocitrate dehydrogenase: J4859_02975.

The pathway described above: Glutathione metabolism - Atopobium sp. oral taxon 416
KEGG pathway atb00480
Class: Metabolism > Metabolism of other amino acids
